Organism: Mariprofundus aestuarium. Proteins placed by automatic annotation (unreviewed entries).

Sub-pathway: L-glutamate 5-semialdehyde from L-glutamate
Step 1 of 2: glutamate 5-kinase (EC 2.7.2.11). Genes: proB (Ga0123461_2415, A0A2K8L7A0)
  L-glutamate + ATP = L-glutamyl 5-phosphate + ADP [RHEA:14877]
Step 2 of 2: glutamate-5-semialdehyde dehydrogenase (EC 1.2.1.41). Genes: proA (Ga0123461_2414, A0A2K8L0Q4)
  L-glutamate 5-semialdehyde + phosphate + NADP(+) = L-glutamyl 5-phosphate + NADPH + H(+) [RHEA:19541]

Sub-pathway: L-proline from L-glutamate 5-semialdehyde
Step 1 of 1: pyrroline-5-carboxylate reductase (EC 1.5.1.2). Genes: proC (Ga0123461_1705, A0A2K8KYQ4)
  L-proline + NAD(+) = (S)-1-pyrroline-5-carboxylate + NADH + 2 H(+) [RHEA:14105]
  L-proline + NADP(+) = (S)-1-pyrroline-5-carboxylate + NADPH + 2 H(+) [RHEA:14109]

Pathway: L-proline biosynthesis (amino-acid biosynthesis) in Mariprofundus aestuarium.
